Organism: Streptococcus suis. Proteins placed by automatic annotation (unreviewed entries).

Sub-pathway: phenylpyruvate from prephenate
Step 1 of 1: prephenate dehydratase (EC 4.2.1.51). Genes: pheA (Q67B02)
  prephenate + H(+) = 3-phenylpyruvate + CO2 + H2O [RHEA:21648]

Pathway: L-phenylalanine biosynthesis (amino-acid biosynthesis) in Streptococcus suis.
